KBase model GCF_000742835.1: genome-scale metabolic model of Candidatus Odyssella acanthamoebae

The model has 885 reactions, 860 metabolites and 402 genes. Metabolites by compartment: cytosol 790, extracellular space 70.
The model file names no subsystems; reactions are grouped by the subsystem or pathway that their identifiers have in BiGG, VMH, KEGG or MetaCyc, so a group may be only a fragment of its pathway.

Subsystems (reactions, genes):
- Reactions with no subsystem: 185, 151
- Glycerophospholipid metabolism: 93, 11
- Exchange and demand reactions: 72, 0
- Transport: 58, 32
- Purine metabolism: 31, 13
- Fatty acid biosynthesis: 29, 19
- Pyrimidine metabolism: 27, 17
- Porphyrin and chlorophyll metabolism: 20, 8
- Lipopolysaccharide biosynthesis: 18, 10
- Fatty acid elongation: 17, 6
- Phenylalanine, tyrosine and tryptophan biosynthesis: 15, 7
- Glycolysis / Gluconeogenesis: 14, 12
- Valine, leucine and isoleucine degradation: 14, 16
- Folate biosynthesis: 13, 8
- Ubiquinone and other terpenoid-quinone biosynthesis: 13, 5
- Terpenoid backbone biosynthesis: 12, 6
- Glycine, serine and threonine metabolism: 12, 8
- Citrate cycle (TCA cycle): 11, 9
- Arginine and proline metabolism: 10, 5
- Lipopolysaccharide Biosynthesis / Recycling: 10, 0
- Pantothenate and CoA biosynthesis: 9, 2
- Riboflavin metabolism: 9, 0
- Alanine, aspartate and glutamate metabolism: 8, 7
- Transport, Inner Membrane: 8, 7
- Lysine biosynthesis: 8, 5
- Amino sugar and nucleotide sugar metabolism: 8, 6
- Nicotinate and nicotinamide metabolism: 8, 4
- Peptidoglycan biosynthesis: 7, 4
- Propanoate metabolism: 6, 2
- Inorganic Ion Transport and Metabolism: 6, 12
- One carbon pool by folate: 6, 3
- Cofactor and Prosthetic Group Biosynthesis: 5, 3
- Vitamin B6 metabolism: 5, 3
- Pentose phosphate pathway: 5, 5
- Streptomycin biosynthesis: 5, 1
- Thiamine metabolism: 5, 2
- Oxidative Phosphorylation: 4, 11
- beta-Alanine metabolism: 4, 4
- Tryptophan metabolism: 4, 1
- Fatty Acid Degradation: 4, 7
- Histidine metabolism: 4, 0
- D-Alanine metabolism: 3, 2
- Glyoxylate and dicarboxylate metabolism: 3, 1
- D-Glutamine and D-glutamate metabolism: 3, 2
- Phenylalanine metabolism: 3, 1
- Biotin metabolism: 3, 3
- Cysteine and methionine metabolism: 3, 0
- Methane metabolism: 2, 2
- Transport, Vacuolar: 2, 1
- Inositol phosphate metabolism: 2, 1
- Carbon fixation in photosynthetic organisms: 2, 2
- superpathway of chorismate metabolism: 2, 1
- Citric Acid Cycle: 2, 4
- Lipid A-core biosynthesis (E. coli K-12): 2, 1
- Glutathione metabolism: 2, 3
- Synthesis and degradation of ketone bodies: 2, 2
- long-chain fatty acid activation: 2, 5
- L-valine degradation I: 2, 1
- Glycerolipid metabolism: 2, 1
- Benzoate degradation: 1, 1
- superpathway of (Kdo)2-lipid A biosynthesis: 1, 1
- (aminomethyl)phosphonate degradation: 1, 1
- Teichoic acid biosynthesis: 1, 1
- superpathway of phospholipid biosynthesis I (bacteria): 1, 2
- Peptidoglycan Metabolism: 1, 1
- Pentose and glucuronate interconversions: 1, 1
- Transport, periplasmatic: 1, 1
- Galactose metabolism: 1, 1
- superoxide radicals degradation: 1, 2
- Lysine degradation: 1, 0
- Nitrogen metabolism: 1, 1
- Oxidoreduction of electron transfer metabolites: 1, 14
- rubber biosynthesis: 1, 1
- Valine, leucine and isoleucine biosynthesis: 1, 1
- ATP biosynthesis: 1, 6
- Butanoate metabolism: 1, 6
- ophiobolin F biosynthesis: 1, 1
- Pyruvate metabolism: 1, 1
- aerobic respiration I (cytochrome c): 1, 4
- Quinone Biosynthesis: 1, 1
- Valine, leucine, and isoleucine metabolism: 1, 2
- Carbon fixation pathways in prokaryotes: 1, 4
- superpathway of cytosolic glycolysis (plants), pyruvate dehydrogenase and TCA cycle: 1, 3
- Channel-type facilitator: 1, 2
- Nucleotide Metabolism: 1, 1
- Transport, Outer Membrane Porin: 1, 1
- Fructose and mannose metabolism: 1, 1
- sedoheptulose bisphosphate bypass: 1, 1
- Fatty acid activation: 1, 5
- L-leucine degradation I: 1, 0
- Lipids: 1, 0
- L-lysine biosynthesis I: 1, 0
- Toluene degradation: 1, 0
- Alternate Carbon Metabolism: 1, 0
- Threonine and Lysine Metabolism: 1, 0
- Fatty acid synthesis: 1, 0
- L-isoleucine degradation I: 1, 0
- Nucleotides and nucleic acids: 1, 0
- Sulfur metabolism: 1, 0
- Transport, extracellular: 1, 0

Biomass reaction GramNegativeBiomass auto biomass: 35.5403 H2O + 40.1102 ATP + 0.00309647 NAD + 0.00309647 NADP + 0.00309647 CoA + 0.00309647 FAD + 0.00309647 Pyridoxal phosphate + 0.00309647 S-Adenosyl-L-methionine + 0.219088 L-Glutamate + 0.00309647 Heme + 0.00309647 Mn2+ + 0.50987 Glycine + 0.00309647 Zn2+ + 0.427934 L-Alanine + 0.135407 GTP + 0.285438 L-Lysine + 0.200831 L-Aspartate + 0.00309647 GSH + 0.00309647 Sulfate + 0.246697 L-Arginine + 0.0841036 CTP + 0.219088 L-Glutamine + 0.179456 L-Serine + 0.00309647 TPP + 0.00309647 Cu2+ + 0.127801 L-Methionine + 0.0908319 UTP + 0.00309647 Ca2+ + 0.0472019 L-Tryptophan + 0.154519 L-Phenylalanine + 0.120677 L-Tyrosine + 0.0761465 L-Cysteine + 0.00309647 Tetrahydrofolate + 0.00309647 Cl- + 0.375389 L-Leucine + 0.0189062 dATP + 0.00309647 Putrescine + 0.0792636 L-Histidine + 0.184355 L-Proline + 0.200831 L-Asparagine + 0.00309647 Co2+ + 0.352233 L-Valine + 0.211073 L-Threonine + 0.00309647 Calomide + 0.00309647 10-Formyltetrahydrofolate + 0.00309647 K+ + 0.00309647 Riboflavin + 0.0131382 dGTP + 0.00309647 Mg + 0.00309647 Spermidine + 0.241799 L-Isoleucine + 0.00309647 5-Methyltetrahydrofolate + 0.0131382 dCTP + 0.0189062 TTP + 0.00309647 Siroheme + 0.0250106 Bactoprenyl diphosphate + 0.00309647 Fe2+ + 0.00309647 fe3 + 0.00309647 ACP + 0.00309647 2-Demethylmenaquinone 8 + 0.0250106 core oligosaccharide lipid A + 0.00309647 Menaquinone 8 + 0.010648 phosphatidylethanolamine dioctadecanoyl + 0.010648 Phosphatidylglycerol dioctadecanoyl + 0.00309647 Ubiquinone-8 + 0.0250106 Peptidoglycan polymer (n subunits) + 0.010648 Diisoheptadecanoylphosphatidylethanolamine + 0.010648 Dianteisoheptadecanoylphosphatidylethanolamine + 0.010648 Diisoheptadecanoylphosphatidylglycerol + 0.010648 Dianteisoheptadecanoylphosphatidylglycerol + 0.010648 Stearoylcardiolipin (B. subtilis) + 0.010648 Isoheptadecanoylcardiolipin (B. subtilis) + 0.010648 Anteisoheptadecanoylcardiolipin (B. subtilis) + Protein biosynthesis + DNA replication + RNA transcription => 40 ADP + 39.9969 Phosphate + 0.484607 PPi + 40 H+ + 0.00309647 Dimethylbenzimidazole + 0.00309647 Cobinamide + Biomass + 0.00309647 apo-ACP + 0.0250106 Peptidoglycan polymer (n-1 subunits)